CTP biosynthesis via de novo pathway in Monilinia fructigena

Class: Pyrimidine metabolism. Proteins placed by automatic annotation (unreviewed entries).

Sub-pathway: CTP from UDP
Step 2 of 2: CTP synthase (glutamine hydrolyzing) (EC 6.3.4.2). Genes: DID88_002136 (A0A395IWJ4)
  UTP + L-glutamine + ATP + H2O = CTP + L-glutamate + ADP + phosphate + 2 H(+) [RHEA:26426]
